Pathway: Riboflavin metabolism - Acididesulfobacillus acetoxydans
KEGG pathway aacx00740
Organism: Acididesulfobacillus acetoxydans (Prokaryotes > Bacteria > Clostridia > Acididesulfobacillus)
Genes are placed on KEGG's reference pathway by orthology. The organism may not use every step.
Class: Metabolism > Metabolism of cofactors and vitamins

Riboflavin biosynthesis, plants and bacteria, GTP => riboflavin/FMN/FAD (module M00125, partly present)
1. GTP => 2,5-Diamino-6-(5-phospho-D-ribosylamino)pyrimidin-4(3H)-one. GTP + 4 H2O <=> Formate + 2,5-Diamino-6-(5-phospho-D-ribosylamino)pyrimidin-4(3H)-one + 2 Orthophosphate (R00425, EC 3.5.4.25). Catalysed by 3,4-dihydroxy 2-butanone 4-phosphate synthase / GTP cyclohydrolase II: DEACI_2501.
2. 2,5-Diamino-6-(5-phospho-D-ribosylamino)pyrimidin-4(3H)-one => 5-Amino-6-(5'-phosphoribosylamino)uracil. 2,5-Diamino-6-(5-phospho-D-ribosylamino)pyrimidin-4(3H)-one + H2O <=> 5-Amino-6-(5'-phosphoribosylamino)uracil + Ammonia (R03459, EC 3.5.4.26). Catalysed by diaminohydroxyphosphoribosylaminopyrimidine deaminase / 5-amino-6-(5-phosphoribosylamino)uracil reductase: DEACI_2503.
3. 5-Amino-6-(5'-phosphoribosylamino)uracil => 5-Amino-6-(5'-phospho-D-ribitylamino)uracil. 5-Amino-6-(5'-phospho-D-ribitylamino)uracil + NADP+ <=> 5-Amino-6-(5'-phosphoribosylamino)uracil + NADPH + H+ (R03458, EC 1.1.1.193). Catalysed by diaminohydroxyphosphoribosylaminopyrimidine deaminase / 5-amino-6-(5-phosphoribosylamino)uracil reductase: DEACI_2503.
4. 5-Amino-6-(5'-phospho-D-ribitylamino)uracil => 5-Amino-6-(1-D-ribitylamino)uracil. Reaction R07280. No gene is listed for this step.
5. New starting compound: D-Ribulose 5-phosphate => L-3,4-Dihydroxybutan-2-one 4-phosphate. D-Ribulose 5-phosphate <=> L-3,4-Dihydroxybutan-2-one 4-phosphate + Formate (R07281, EC 4.1.99.12). Catalysed by 3,4-dihydroxy 2-butanone 4-phosphate synthase / GTP cyclohydrolase II: DEACI_2501.
6. 5-Amino-6-(1-D-ribitylamino)uracil + L-3,4-Dihydroxybutan-2-one 4-phosphate => 6,7-Dimethyl-8-(D-ribityl)lumazine. 5-Amino-6-(1-D-ribitylamino)uracil + L-3,4-Dihydroxybutan-2-one 4-phosphate <=> 6,7-Dimethyl-8-(D-ribityl)lumazine + 2 H2O + Orthophosphate (R04457, EC 2.5.1.78). Catalysed by 6,7-dimethyl-8-ribityllumazine synthase: DEACI_2500.
7. 6,7-Dimethyl-8-(D-ribityl)lumazine => Riboflavin. 2 6,7-Dimethyl-8-(D-ribityl)lumazine <=> Riboflavin + 5-Amino-6-(1-D-ribitylamino)uracil (R00066, EC 2.5.1.9). Catalysed by riboflavin synthase: DEACI_2502.
8. Riboflavin => FMN. ATP + Riboflavin <=> ADP + FMN (R00549, EC 2.7.1.26). Catalysed by riboflavin kinase / FMN adenylyltransferase: DEACI_3213.
9. FMN => FAD. ATP + FMN <=> Diphosphate + FAD (R00161, EC 2.7.7.2). Catalysed by riboflavin kinase / FMN adenylyltransferase: DEACI_3213.

Further reactions
  Dimethylallyl phosphate + Reduced FMN => Prenylated FMNH2. Dimethylallyl phosphate + Reduced FMN <=> Prenylated FMNH2 + Orthophosphate (R11225, EC 2.5.1.129). Catalysed by flavin prenyltransferase: DEACI_2445.
  FMN => Reduced FMN. Reduced FMN + NADP+ <=> FMN + NADPH + H+ (R05706, EC 1.5.1.38). Catalysed by FMN reductase (NADPH): DEACI_2017.
  Dimethylallyl diphosphate => Dimethylallyl phosphate. Dimethylallyl diphosphate + H2O <=> Dimethylallyl phosphate + Orthophosphate (R12896, EC 3.6.1.-). Catalysed by ADP-ribose diphosphatase: DEACI_2767.
